Peptidoglycan biosynthesis in Pelotomaculum propionicicum

Class: Cell wall biogenesis. Proteins placed by automatic annotation (unreviewed entries).

Member: D-alanine--D-alanine ligase (EC 6.3.2.4). Genes: ddlB (Pmgp_02691, A0A4Y7RMF9), ddl (Pmgp_00454, A0A4Y7RVW6)
  2 D-alanine + ATP = D-alanyl-D-alanine + ADP + phosphate + H(+) [RHEA:11224]
Member: UDP-N-acetylmuramate dehydrogenase (EC 1.3.1.98). Genes: murB (Pmgp_00429, A0A4Y7RW94)
  UDP-N-acetyl-alpha-D-muramate + NADP(+) = UDP-N-acetyl-3-O-(1-carboxyvinyl)-alpha-D-glucosamine + NADPH + H(+) [RHEA:12248]
Member: glutamate racemase (EC 5.1.1.3). Genes: murI (Pmgp_02285, A0A4Y7RNP7)
  L-glutamate = D-glutamate [RHEA:12813]
Member: UDP-N-acetylmuramoyl-L-alanine--D-glutamate ligase (EC 6.3.2.9). Genes: murD (Pmgp_00425, A0A4Y7RWM9)
  UDP-N-acetyl-alpha-D-muramoyl-L-alanine + D-glutamate + ATP = UDP-N-acetyl-alpha-D-muramoyl-L-alanyl-D-glutamate + ADP + phosphate + H(+) [RHEA:16429]
Member: UDP-N-acetylglucosamine 1-carboxyvinyltransferase (EC 2.5.1.7). Genes: murAA_2 (Pmgp_00430, A0A4Y7RVW8), murAA_1 (Pmgp_00072, A0A4Y7RYF3)
  phosphoenolpyruvate + UDP-N-acetyl-alpha-D-glucosamine = UDP-N-acetyl-3-O-(1-carboxyvinyl)-alpha-D-glucosamine + phosphate [RHEA:18681]
Member: UDP-N-acetylmuramate--L-alanine ligase (EC 6.3.2.8). Genes: murC_1 (Pmgp_00428, A0A4Y7RWR7)
  UDP-N-acetyl-alpha-D-muramate + L-alanine + ATP = UDP-N-acetyl-alpha-D-muramoyl-L-alanine + ADP + phosphate + H(+) [RHEA:23372]
Member: UDP-N-acetylmuramoyl-L-alanyl-D-glutamate--2,6-diaminopimelate ligase (EC 6.3.2.13). Genes: murE (Pmgp_00422, A0A4Y7RWM0)
  UDP-N-acetyl-alpha-D-muramoyl-L-alanyl-D-glutamate + meso-2,6-diaminopimelate + ATP = UDP-N-acetyl-alpha-D-muramoyl-L-alanyl-gamma-D-glutamyl-meso-2,6-diaminopimelate + ADP + phosphate + H(+) [RHEA:23676]
Member: peptidoglycan glycosyltransferase (EC 2.4.99.28). Genes: pbpG (Pmgp_02794, A0A4Y7RLY4), ponA (Pmgp_01906, A0A4Y7RPU1), pbpF (Pmgp_00832, A0A4Y7RUE8), mrdB (Pmgp_00730, A0A4Y7RUV8)
  [GlcNAc-(1->4)-Mur2Ac(oyl-L-Ala-gamma-D-Glu-L-Lys-D-Ala-D-Ala)](n)-di-trans,octa-cis-undecaprenyl diphosphate + beta-D-GlcNAc-(1->4)-Mur2Ac(oyl-L-Ala-gamma-D-Glu-L-Lys-D-Ala-D-Ala)-di-trans,octa-cis-undecaprenyl diphosphate = [GlcNAc-(1->4)-Mur2Ac(oyl-L-Ala-gamma-D-Glu-L-Lys-D-Ala-D-Ala)](n+1)-di-trans,octa-cis-undecaprenyl diphosphate + di-trans,octa-cis-undecaprenyl diphosphate + H(+) [RHEA:23708]
Member: UDP-N-acetylmuramoyl-tripeptide--D-alanyl-D-alanine ligase (EC 6.3.2.10). Genes: murF (Pmgp_00423, A0A4Y7RXV2)
  D-alanyl-D-alanine + UDP-N-acetyl-alpha-D-muramoyl-L-alanyl-gamma-D-glutamyl-meso-2,6-diaminopimelate + ATP = UDP-N-acetyl-alpha-D-muramoyl-L-alanyl-gamma-D-glutamyl-meso-2,6-diaminopimeloyl-D-alanyl-D-alanine + ADP + phosphate + H(+) [RHEA:28374]
Member: phospho-N-acetylmuramoyl-pentapeptide-transferase (EC 2.7.8.13). Genes: mraY (Pmgp_00424, A0A4Y7RVT5)
  UDP-N-acetyl-alpha-D-muramoyl-L-alanyl-gamma-D-glutamyl-meso-2,6-diaminopimeloyl-D-alanyl-D-alanine + di-trans,octa-cis-undecaprenyl phosphate = di-trans,octa-cis-undecaprenyl diphospho-N-acetyl-alpha-D-muramoyl-L-alanyl-D-glutamyl-meso-2,6-diaminopimeloyl-D-alanyl-D-alanine + UMP [RHEA:28386]
Member: undecaprenyldiphospho-muramoylpentapeptide beta-N-acetylglucosaminyltransferase (EC 2.4.1.227). Genes: murG (Pmgp_00427, A0A4Y7RW42)
  di-trans,octa-cis-undecaprenyl diphospho-N-acetyl-alpha-D-muramoyl-L-alanyl-D-glutamyl-meso-2,6-diaminopimeloyl-D-alanyl-D-alanine + UDP-N-acetyl-alpha-D-glucosamine = di-trans,octa-cis-undecaprenyl diphospho-[N-acetyl-alpha-D-glucosaminyl-(1->4)]-N-acetyl-alpha-D-muramoyl-L-alanyl-D-glutamyl-meso-2,6-diaminopimeloyl-D-alanyl-D-alanine + UDP + H(+) [RHEA:31227]
Member: lipid II isoglutaminyl synthase (glutamine-hydrolyzing) (EC 6.3.5.13); glutaminase (EC 3.5.1.2). Genes: cobQ_2 (Pmgp_01423, A0A4Y7RS71)
  beta-D-GlcNAc-(1->4)-Mur2Ac(oyl-L-Ala-gamma-D-Glu-L-Lys-D-Ala-D-Ala)-di-trans,octa-cis-undecaprenyl diphosphate + L-glutamine + ATP + H2O = beta-D-GlcNAc-(1->4)-Mur2Ac(oyl-L-Ala-D-isoglutaminyl-L-Lys-D-Ala-D-Ala)-di-trans,octa-cis-undecaprenyl diphosphate + L-glutamate + ADP + phosphate + H(+) [RHEA:57928]
  L-glutamine + H2O = L-glutamate + NH4(+) [RHEA:15889]
Member: lipid II isoglutaminyl synthase (glutamine-hydrolyzing) (EC 6.3.5.13). Genes: murC_2 (Pmgp_01424, A0A4Y7RSW5)
  beta-D-GlcNAc-(1->4)-Mur2Ac(oyl-L-Ala-gamma-D-Glu-L-Lys-D-Ala-D-Ala)-di-trans,octa-cis-undecaprenyl diphosphate + L-glutamine + ATP + H2O = beta-D-GlcNAc-(1->4)-Mur2Ac(oyl-L-Ala-D-isoglutaminyl-L-Lys-D-Ala-D-Ala)-di-trans,octa-cis-undecaprenyl diphosphate + L-glutamate + ADP + phosphate + H(+) [RHEA:57928]
  beta-D-GlcNAc-(1->4)-Mur2Ac(oyl-L-Ala-gamma-D-O-P-Glu-L-Lys-D-Ala-D-Ala)-di-trans,octa-cis-undecaprenyl diphosphate + NH4(+) = beta-D-GlcNAc-(1->4)-Mur2Ac(oyl-L-Ala-D-isoglutaminyl-L-Lys-D-Ala-D-Ala)-di-trans,octa-cis-undecaprenyl diphosphate + phosphate + H(+) [RHEA:57932]
  beta-D-GlcNAc-(1->4)-Mur2Ac(oyl-L-Ala-gamma-D-Glu-L-Lys-D-Ala-D-Ala)-di-trans,octa-cis-undecaprenyl diphosphate + ATP = beta-D-GlcNAc-(1->4)-Mur2Ac(oyl-L-Ala-gamma-D-O-P-Glu-L-Lys-D-Ala-D-Ala)-di-trans,octa-cis-undecaprenyl diphosphate + ADP [RHEA:59488]
Other members. Genes: dacB_3 (Pmgp_03742, A0A4Y7RBR2), amj_3 (Pmgp_03659, A0A4Y7RID9), murJ (Pmgp_03474, A0A4Y7RJY2), dacF (Pmgp_02657, A0A4Y7RM41), dacB_2 (Pmgp_03052, A0A4Y7RMM9), ykuD_4 (Pmgp_02351, A0A4Y7RP41), ykuD_3 (Pmgp_02184, A0A4Y7RPY5), amj_1 (Pmgp_01498, A0A4Y7RSR3), ykuD_2 (Pmgp_01133, A0A4Y7RU75), dacB_1 (Pmgp_00411, A0A4Y7RVV4), ykuD_1 (Pmgp_00221, A0A4Y7RYD2)
